Glycogen biosynthesis in Acetivibrio ethanolgignens

Class: Glycan biosynthesis. Proteins placed by automatic annotation (unreviewed entries).

Member: glucose-1-phosphate adenylyltransferase (EC 2.7.7.27). Genes: glgC (ASU35_03225, A0A0V8QC07)
  alpha-D-glucose 1-phosphate + ATP + H(+) = ADP-alpha-D-glucose + diphosphate [RHEA:12120]
Member: starch synthase (EC 2.4.1.21). Genes: glgA (ASU35_09520, A0A0V8QFC6)
  [(1->4)-alpha-D-glucosyl](n) + ADP-alpha-D-glucose = [(1->4)-alpha-D-glucosyl](n+1) + ADP + H(+) [RHEA:18189]
Other members. Genes: glgB (ASU35_04515, A0A0V8QA95)
